Glycogen biosynthesis in Psychroflexus torquis ATCC 700755

Class: Glycan biosynthesis. Proteins placed by automatic annotation (unreviewed entries).

Member: starch synthase (EC 2.4.1.21). Genes: glgA (P700755_001232, K4ICN1)
  [(1->4)-alpha-D-glucosyl](n) + ADP-alpha-D-glucose = [(1->4)-alpha-D-glucosyl](n+1) + ADP + H(+) [RHEA:18189]
Other members. Genes: glgB (P700755_001230, K4IC32)
